phosphopantothenate biosynthesis I

Organism: Salvia miltiorrhiza Bunge
Source: RedsageCyc enzyme list, placed on PMN pathways by enzyme name (computationally predicted pathway/genome database)

Identifier: PANTO-PWY
Synonyms: vitamin B5 biosynthesis
Pathway class: Phosphopantothenate Biosynthesis
Linked pathways: β-alanine -> β Alanine Biosynthesis; (R)-4'-phosphopantothenate -> coenzyme A biosynthesis I (prokaryotic); L-valine -> L-valine biosynthesis; (R)-4'-phosphopantothenate -> coenzyme A biosynthesis I (prokaryotic); 3-methyl-2-oxobutanoate -> L-valine biosynthesis
Evidence in the reference record: experimental

Summary (from the reference record of this pathway):
Pantothenate (vitamin B5) is the universal precursor for the synthesis of the 4'-phosphopantetheine moiety of coenzyme A and acyl carrier protein. Only plants and microorganisms can synthesize pantothenate de novo. In contrast to the bacterial biosynthesis of pantothenate (phosphopantothenate biosynthesis I), plant pathways for pantothenate formation are incomplete. Feeding studies in Pisum sativum leaf discs support the existence of a similar biosynthesis pathway of pantothenate via pantoate: when fed with [14C]valine, the radiolabel was incorporated into α-oxoisovalerate, oxopantoate and pantoate. A number of enzymes involved in pantothenate biosynthesis have recently been studied in Arabidopsis through complementation experiments using E.coli pantothenate biosynthetic mutants [PMID 14675432]. The origin of plant β-alanine is uncertain but appears to be different from that of bacteria which synthesize it from L-aspartate. Instead plants seem to produce β-alanine from a variety of other sources, like polyamines, uracil and propionate (see β-alanine biosynthesis II).

Steps:
1. a 5,10-methylenetetrahydrofolate + 3-methyl-2-oxobutanoate + H2O => 2-dehydropantoate + a tetrahydrofolate (EC 2.1.2.11; 3-CH3-2-OXOBUTANOATE-OH-CH3-XFER-RXN)
   enzyme: 3-methyl-2-oxobutanoate hydroxymethyltransferase, encoded by SMIL_00020311, SMIL_00012811, SMIL_00018537
2. 2-dehydropantoate + NADPH + H+ => (R)-pantoate + NADP+ (EC 1.1.1.169; 2-DEHYDROPANTOATE-REDUCT-RXN)
   no enzyme is linked to this step in the database
3. β-alanine + (R)-pantoate + ATP => H+ + (R)-pantothenate + diphosphate + AMP (EC 6.3.2.1; PANTOATE-BETA-ALANINE-LIG-RXN)
   enzyme: pantothenate synthetase, encoded by SMIL_00023321
4. (R)-pantothenate + ATP => H+ + (R)-4'-phosphopantothenate + ADP (EC 2.7.1.33; PANTOTHENATE-KIN-RXN)
   enzyme: pantothenate kinase, encoded by SMIL_00005805, SMIL_00000668

Genes (6): SMIL_00020311, SMIL_00012811, SMIL_00018537, SMIL_00023321, SMIL_00005805, SMIL_00000668
